A KEGG organism pathway
Organism: Bombella sp. ESL0368 (Prokaryotes > Bacteria > Alphaproteobacteria > Bombella)
Projected from a reference pathway through KEGG orthologs, so not all of it need apply to this organism.

Reaction sequence 1
Step 1: D-Fructose 6-phosphate => D-Glucosamine 6-phosphate. L-Glutamine + D-Fructose 6-phosphate <=> L-Glutamate + D-Glucosamine 6-phosphate (R00768, EC 2.6.1.16). Catalysed by glutamine---fructose-6-phosphate transaminase (isomerizing): glmS (GN304_04685).
Step 2: D-Glucosamine 6-phosphate <=> alpha-D-Glucosamine 1-phosphate. alpha-D-Glucosamine 1-phosphate <=> D-Glucosamine 6-phosphate (R02060, EC 5.4.2.10). Catalysed by phosphoglucosamine mutase: GN304_02585.
Step 3: alpha-D-Glucosamine 1-phosphate => N-Acetyl-alpha-D-glucosamine 1-phosphate. Acetyl-CoA + alpha-D-Glucosamine 1-phosphate <=> CoA + N-Acetyl-alpha-D-glucosamine 1-phosphate (R05332, EC 2.3.1.157). Catalysed by bifunctional UDP-N-acetylglucosamine pyrophosphorylase / glucosamine-1-phosphate N-acetyltransferase: glmU (GN304_04680).
Step 4: N-Acetyl-alpha-D-glucosamine 1-phosphate => UDP-N-acetyl-alpha-D-glucosamine. UTP + N-Acetyl-alpha-D-glucosamine 1-phosphate <=> Diphosphate + UDP-N-acetyl-alpha-D-glucosamine (R00416, EC 2.7.7.23). Catalysed by bifunctional UDP-N-acetylglucosamine pyrophosphorylase / glucosamine-1-phosphate N-acetyltransferase: glmU.
Step 5: UDP-N-acetyl-alpha-D-glucosamine => UDP-N-acetyl-3-(1-carboxyvinyl)-D-glucosamine. Phosphoenolpyruvate + UDP-N-acetyl-alpha-D-glucosamine <=> UDP-N-acetyl-3-(1-carboxyvinyl)-D-glucosamine + Orthophosphate (R00660, EC 2.5.1.7). Catalysed by UDP-N-acetylglucosamine 1-carboxyvinyltransferase: murA (GN304_01380).
Step 6: UDP-N-acetyl-3-(1-carboxyvinyl)-D-glucosamine => UDP-N-acetylmuramate. UDP-N-acetylmuramate + NAD+ <=> UDP-N-acetyl-3-(1-carboxyvinyl)-D-glucosamine + NADH + H+ (R03191, EC 1.3.1.98). Catalysed by UDP-N-acetylmuramate dehydrogenase: murB (GN304_05710). Alternatively: UDP-N-acetylmuramate + NADP+ <=> UDP-N-acetyl-3-(1-carboxyvinyl)-D-glucosamine + NADPH + H+ (R03192, EC 1.3.1.98). Catalysed by UDP-N-acetylmuramate dehydrogenase: murB.

Reaction sequence 2
Step 1: D-Fructose 6-phosphate <=> D-Mannose 6-phosphate. D-Mannose 6-phosphate <=> D-Fructose 6-phosphate (R00772, EC 5.3.1.8). Catalysed by mannose-1-phosphate guanylyltransferase / mannose-6-phosphate isomerase: GN304_08545.
Step 2: D-Mannose 6-phosphate <=> D-Mannose 1-phosphate (R01818, EC 5.4.2.8). Catalysed by phosphomannomutase: GN304_05265.
Step 3: D-Mannose 1-phosphate <=> GDP-mannose. GTP + D-Mannose 1-phosphate <=> Diphosphate + GDP-mannose (R00885, EC 2.7.7.13). Catalysed by mannose-1-phosphate guanylyltransferase / mannose-6-phosphate isomerase: GN304_08545.

Reaction sequence 3
Step 1: UDP-glucose => UDP-glucuronate. UDP-glucose + H2O + 2 NAD+ <=> UDP-glucuronate + 2 NADH + 2 H+ (R00286, EC 1.1.1.22). Catalysed by UDPglucose 6-dehydrogenase: GN304_08405.
Step 2: UDP-glucuronate <=> UDP-D-galacturonate (R01385, EC 5.1.3.6). Catalysed by UDP-glucuronate 4-epimerase: GN304_00330.

Reaction sequence 4
Step 1: UDP-glucose <=> UDP-alpha-D-galactose (R00291, EC 5.1.3.2). Catalysed by UDP-glucose 4-epimerase: galE (GN304_03575).
Step 2: UDP-alpha-D-galactose <=> UDP-alpha-D-galactofuranose (R00505, EC 5.4.99.9). Catalysed by UDP-galactopyranose mutase: glf (GN304_07115).

Reaction sequence 5 (genes listed for only part of it)
Step 1: alpha-D-Glucose => alpha-D-Glucose 6-phosphate. ATP + alpha-D-Glucose <=> ADP + alpha-D-Glucose 6-phosphate (R01786, EC 2.7.1.2). Catalysed by glucokinase: glk (GN304_04590).
Step 2: alpha-D-Glucose 6-phosphate <=> D-Glucose 1-phosphate. Reaction R00959. No gene is listed for this step.
Step 3: D-Glucose 1-phosphate <=> UDP-glucose. UTP + D-Glucose 1-phosphate <=> Diphosphate + UDP-glucose (R00289, EC 2.7.7.9). Catalysed by UTP--glucose-1-phosphate uridylyltransferase: galU (GN304_05270).

Further reactions
  alpha-D-Glucose 6-phosphate <=> beta-D-Fructose 6-phosphate (R02740, EC 5.3.1.9). Catalysed by transaldolase / glucose-6-phosphate isomerase: GN304_02620.
  alpha-D-Glucose 6-phosphate <=> D-Fructose 6-phosphate (R13199, EC 5.3.1.9). Catalysed by transaldolase / glucose-6-phosphate isomerase: GN304_02620.
  UDP-L-arabinose <=> UDP-L-arabinofuranose (R09009, EC 5.4.99.9). Catalysed by UDP-galactopyranose mutase: glf.
  D-Fructose => D-Fructose 6-phosphate. ATP + D-Fructose <=> ADP + D-Fructose 6-phosphate (R00760, EC 2.7.1.4). Catalysed by fructokinase: GN304_00130.

Other genes on the map
  GN304_03675: aminotransferase DegT [K13017; EC 2.6.1.98]

The pathway described above: Amino sugar and nucleotide sugar metabolism - Bombella sp. ESL0368
KEGG pathway bob00520
Class: Metabolism > Glycan biosynthesis and metabolism

Modules complete in this genome
  UDP-GlcNAc biosynthesis, prokaryotes, Fru-6P => UDP-GlcNAc (M00909)
  UDP-MurNAc biosynthesis, Fru-6P => UDP-MurNAc (M00995)
  UDP-GlcA/GalA biosynthesis, UDP-Glc => UDP-GlcA => UDP-GalA (M00999)
  UDP-Galf biosynthesis, UDP-Glc => UDP-Galf (M01004)
  GDP-Man biosynthesis, Fru-6P => GDP-Man (M01000)
